EMBL GEMs Altererythrobacter atlanticus 26DY36: Murein Biosynthesis
Organism: Altererythrobacter atlanticus 26DY36
12 reactions and 6 genes.
The model file names no subsystems; reactions are grouped by the subsystem or pathway that their identifiers have in BiGG, VMH, KEGG or MetaCyc, so a group may be only a fragment of its pathway.

reaction | equation | compartment | EC | gene rule | PMID
Murein D,D-carboxypeptidase (murein5p3p) (periplasm) | H2O + Two linked disacharide pentapeptide and tripeptide murein units (uncrosslinked, middle of chain) → D-Alanine + Two linked disacharide tetrapeptide and tripeptide murein units (uncrosslinked, middle of chain) | periplasm | 3.4.16.4 | WP_046904742.1 | -
Murein L,D-carboxypeptidase (murein4p3p) (periplasm) | H2O + Two linked disacharide tetrapeptide and tripeptide murein units (uncrosslinked, middle of chain) → D-Alanine + Two linked disacharide tripeptide murein units (uncrosslinked, middle of chain) | periplasm | 3.4.17.13 | - | -
Murein polymerizing transglycosylase | 2 Undecaprenyl-diphospho-N-acetylmuramoyl-(N-acetylglucosamine)-L-ala-D-glu-meso-2,6-diaminopimeloyl-D-ala-D-ala [cytosol] → 2 H+ [cytosol] + 2 Undecaprenyl diphosphate [cytosol] + Two linked disacharide pentapeptide murein units (uncrosslinked, middle of chain) [periplasm] | several | - | WP_046902684.1 or WP_046904288.1 | -
Murein crosslinking transpeptidase 1A:(A2pm->D-ala) (periplasm) | Two linked disacharide pentapeptide murein units (uncrosslinked, middle of chain) → D-Alanine + Two disacharide linked murein units, pentapeptide crosslinked tetrapeptide (A2pm->D-ala) (middle of chain) | periplasm | - | WP_046902626.1 or WP_046903219.1 | -
Murein D,D-carboxypeptidase (murein5px4p) (periplasm) | H2O + Two disacharide linked murein units, pentapeptide crosslinked tetrapeptide (A2pm->D-ala) (middle of chain) → D-Alanine + Two disacharide linked murein units, tetrapeptide corsslinked tetrapeptide (A2pm->D-ala) (middle of chain) | periplasm | 3.4.16.4 | WP_046904742.1 | -
Murein crosslinking transpeptidase 1B:(A2pm->A2pm) (periplasm) | Two linked disacharide pentapeptide murein units (uncrosslinked, middle of chain) → D-Alanyl-D-alanine + Two disacharide linked murein units, pentapeptide corsslinked tripeptide (A2pm->A2pm) (middle of chain) | periplasm | - | WP_046902626.1 | -
Murein D,D-carboxypeptidase (murein5p5p) (periplasm) | H2O + Two linked disacharide pentapeptide murein units (uncrosslinked, middle of chain) → D-Alanine + Two linked disacharide pentapeptide and tetrapeptide murein units (uncrosslinked, middle of chain) | periplasm | 3.4.16.4 | WP_046904742.1 | -
Murein D,D-carboxypeptidase (murein5p4p) (periplasm) | H2O + Two linked disacharide pentapeptide and tetrapeptide murein units (uncrosslinked, middle of chain) → D-Alanine + Two linked disacharide tetrapeptide murein units (uncrosslinked, middle of chain) | periplasm | 3.4.16.4 | WP_046904742.1 | -
Murein L,D-carboxypeptidase (murein4p4p) (periplasm) | H2O + Two linked disacharide tetrapeptide murein units (uncrosslinked, middle of chain) → D-Alanine + Two linked disacharide tetrapeptide and tripeptide murein units (uncrosslinked, middle of chain) | periplasm | 3.4.17.13 | - | -
Murein polymerizing transglycosylase 2 (three linked units) | Undecaprenyl-diphospho-N-acetylmuramoyl-(N-acetylglucosamine)-L-ala-D-glu-meso-2,6-diaminopimeloyl-D-ala-D-ala [cytosol] + Two linked disacharide pentapeptide murein units (uncrosslinked, middle of chain) [periplasm] → H+ [cytosol] + Undecaprenyl diphosphate [cytosol] + Three linked disacharide pentapeptide murein units (uncrosslinked, middle of chain) [periplasm] | several | - | WP_046903307.1 | -
Murein crosslinking transpeptidase 1A:(A2pm->D-ala) (periplasm) | Three linked disacharide pentapeptide murein units (uncrosslinked, middle of chain) → 2 D-Alanine + Three disacharide linked murein units (pentapeptide crosslinked tetrapeptide (A2pm->D-ala) tetrapeptide corsslinked tetrapeptide (A2pm->D-ala)) (middle of chain) | periplasm | - | WP_046902626.1 or WP_046903219.1 | -
Murein D,D-carboxypeptidase (murein5px4px4p) (periplasm) | H2O + Three disacharide linked murein units (pentapeptide crosslinked tetrapeptide (A2pm->D-ala) tetrapeptide corsslinked tetrapeptide (A2pm->D-ala)) (middle of chain) → D-Alanine + Three disacharide linked murein units (tetrapeptide crosslinked tetrapeptide (A2pm->D-ala) & tetrapeptide corsslinked tetrapeptide (A2pm->D-ala)) (middle of chain) | periplasm | 3.4.16.4 | WP_046904742.1 | -

Genes: WP_046902626.1, WP_046903219.1, WP_046904742.1, WP_046902684.1, WP_046904288.1, WP_046903307.1